Cell cycle organisation > organellar DNA replication > RNA primer removal
Musa acuminata, MapMan bin assignment (PLAZA 5.0)

Identifier: 13.5.6
Parent bin: Cell cycle organisation > organellar DNA replication
Child terms with annotated genes: Cell cycle organisation > organellar DNA replication > RNA primer removal > plastidial RNA exonuclease (1); Cell cycle organisation > organellar DNA replication > RNA primer removal > mitochondrial RNA exonuclease (1)

Cell cycle organisation > organellar DNA replication > RNA primer removal > plastidial RNA exonuclease (1):
Ma03_g23130

Cell cycle organisation > organellar DNA replication > RNA primer removal > mitochondrial RNA exonuclease (1):
Ma03_g27300
